Pathway: Phosphonate and phosphinate metabolism - Malus sylvestris (European crab apple)
KEGG pathway msyl00440
Organism: Malus sylvestris (European crab apple) (Eukaryotes > Plants > Eudicots > Rose family)
The steps and any description are KEGG's general ones. This genome's genes are matched to them by orthology.
Class: Metabolism > Metabolism of other amino acids

[Reactions]
  2-Aminoethylphosphonate => CMP-2-aminoethylphosphonate. CTP + 2-Aminoethylphosphonate <=> Diphosphate + CMP-2-aminoethylphosphonate (R04247, EC 2.7.7.14). Catalysed by ethanolamine-phosphate cytidylyltransferase: LOC126593920 (126593920), LOC126597399 (126597399), LOC126607919 (126607919), LOC126619224 (126619224).
  CMP-2-aminoethylphosphonate => Diacylglyceryl-2-aminoethylphosphonate. CMP-2-aminoethylphosphonate + 1,2-Diacyl-sn-glycerol <=> CMP + Diacylglyceryl-2-aminoethylphosphonate (R04920, EC 2.7.8.1). Catalysed by ethanolaminephosphotransferase: 126593394, 126608756.
  N-Trimethyl-2-aminoethylphosphonate => CMP-N-trimethyl-2-aminoethylphosphonate. CTP + N-Trimethyl-2-aminoethylphosphonate <=> Diphosphate + CMP-N-trimethyl-2-aminoethylphosphonate (R02590, EC 2.7.7.15). Catalysed by choline-phosphate cytidylyltransferase: LOC126582584 (126582584), LOC126584610 (126584610), LOC126611094 (126611094), LOC126623728 (126623728).
